Protein sumoylation in Eutrema salsugineum

Class: Protein modification. Proteins placed by automatic annotation (unreviewed entries).

Other members. Genes: EUTSA_v10002397mg (V4KI50), EUTSA_v10021394mg (V4LDC9), EUTSA_v10012623mg (V4LEZ5), EUTSA_v10000089mg (V4M1I2)
